Pathway: Lipoic acid metabolism - Ornithinimicrobium sp. INDO-MA30-4
KEGG pathway ord00785
Organism: Ornithinimicrobium sp. INDO-MA30-4 (Prokaryotes > Bacteria > Actinomycetota > Ornithinimicrobium)
Genes are placed on KEGG's reference pathway by orthology. The organism may not use every step.
Only part of this genome's gene assignments is listed here.
Class: Metabolism > Metabolism of cofactors and vitamins

## Reactions
  Enzyme N6-(dihydrolipoyl)lysine <=> Enzyme N6-(lipoyl)lysine. Enzyme N6-(dihydrolipoyl)lysine + NAD+ <=> Enzyme N6-(lipoyl)lysine + NADH + H+ (R07618, EC 1.8.1.4). Catalysed by dihydrolipoyl dehydrogenase: lpdA (L0A91_06055).
  Dihydrolipoylprotein <=> Lipoylprotein. Dihydrolipoylprotein + NAD+ <=> Lipoylprotein + NADH + H+ (R03815, EC 1.8.1.4). Catalysed by dihydrolipoyl dehydrogenase: lpdA.

## Other genes on the map
  gcvH (L0A91_04440): glycine cleavage system H protein [K02437]
